L-cysteine biosynthesis in Actinomadura madurae

Class: Amino-acid biosynthesis. Proteins placed by automatic annotation (unreviewed entries).

Sub-pathway: L-cysteine from L-homocysteine and L-serine
Step 1 of 2: cystathionine beta-synthase (EC 4.2.1.22). Genes: SAMN04489713_103471 (A0A1I5D221)
  L-homocysteine + L-serine = L,L-cystathionine + H2O [RHEA:10112]
